Methylglyoxal degradation in Pandoraea thiooxydans

Class: Secondary metabolite metabolism. Proteins placed by automatic annotation (unreviewed entries).

Sub-pathway: (R)-lactate from methylglyoxal
Step 1 of 2: lactoylglutathione lyase (EC 4.4.1.5). Genes: ABW99_13520 (A0A0G3EPS9)
  (R)-S-lactoylglutathione = methylglyoxal + glutathione [RHEA:19069]
Step 2 of 2: hydroxyacylglutathione hydrolase (EC 3.1.2.6). Genes: gloB (ABW99_11435, A0A0G3ETZ6)
  an S-(2-hydroxyacyl)glutathione + H2O = a 2-hydroxy carboxylate + glutathione + H(+) [RHEA:21864]
